A KEGG organism pathway
Organism: Artibeus jamaicensis (Jamaican fruit-eating bat) (Eukaryotes > Animals > Mammals > Chiroptera)
Derived from the reference map by orthology, which does not show that the pathway is active here.

[Interactions and regulation (reference wiring, genes placed by orthology)]
* RAPGEF4 activates the complex of RAP1A/RAP1B/119036470 [RAP1B] + RASSF5.
* The complex of RAP1A/RAP1B/119036470 [RAP1B] + RASSF5 activates the complex of ITGB1 + ITGA4, the complex of ITGAL + ITGB2 and the complex of ITGAM + ITGB2.
* The complex of ITGAL + ITGB2 activates VAV2/VAV3/VAV1.
* The complex of ITGAL + ITGB2 acts indirectly on PTK2B.
* VAV2/VAV3/VAV1 activates RHOA/119047326 [RHOA]/119059816 [RHOA].
* RHOA/119047326 [RHOA]/119059816 [RHOA] activates ROCK1/ROCK2.
* ROCK1/ROCK2 activates MYL2 group (MYL2, MYL5, MYL7, MYL9, MYL10, MYL11, 119042370 [MYL12], 119042371 [MYL12]).
* PTK2B acts indirectly on VAV2/VAV3/VAV1.
* VAV2/VAV3/VAV1 activates RAC2, CDC42 and RAC1/119051762 [RAC1].
* JAM3 binds the complex of ITGB2 + ITGAM.
* F11R binds the complex of ITGB2 + ITGAL.
* VCAM1 binds the complex of ITGB1 + ITGA4 and MSN/EZR.
* VCAM1 acts indirectly on PIK3CA group (PIK3CA, PIK3CB, PIK3CD, PIK3R2, PIK3R3, PIK3R1).
* MSN/EZR acts indirectly on ACTB/ACTG1/119046540 [ACTB_G1].
* PIK3CA group acts indirectly on RAC1/119051762 [RAC1].
* RAC1/119051762 [RAC1] activates the complex of CYBB + 119047041 [CYBA] + NCF2 + NCF1 + NCF4.
* MSN/EZR binds ICAM1.
* ICAM1 binds the complex of ITGAL + ITGB2.
* ICAM1 activates PLCG1/PLCG2.
* ICAM1 acts indirectly on RHOA/119047326 [RHOA]/119059816 [RHOA].
* RHOA/119047326 [RHOA]/119059816 [RHOA] acts indirectly on PTK2, PXN and BCAR1.
* ROCK1/ROCK2 activates MYL2 group by phosphorylation.
* MYL2 group activates ACTB/ACTG1/119046540 [ACTB_G1].
* ACTB/ACTG1/119046540 [ACTB_G1] binds CTNNA2/CTNNA1/CTNNA3.
* CTNNA2/CTNNA1/CTNNA3 binds CTNNB1.
* THY1 binds the complex of ITGAM + ITGB2.
* THY1 inhibits ARHGAP35/ARHGAP5.
* ARHGAP35/ARHGAP5 inhibits RHOA/119047326 [RHOA]/119059816 [RHOA].
* CXCL12 binds CXCR4.
* CXCR4 binds GNAI2/GNAI1/GNAI3.
* CXCR4 acts indirectly on PTK2B.
* GNAI2/GNAI1/GNAI3 activates PIK3CA group.
* PIK3CA group activates ITK/TXK.
* ITK/TXK activates VAV2/VAV3/VAV1.
* JAM2 binds the complex of ITGB1 + ITGA4.
* CD99/CD99L2 binds CD99/CD99L2.
* PECAM1 binds CTNNB1.
* PECAM1 dissociates from PECAM1.
* PRKCA/PRKCB/PRKCG acts indirectly on PTK2, PXN and BCAR1.
* RAP1A/RAP1B/119036470 [RAP1B] inhibits RHOA/119047326 [RHOA]/119059816 [RHOA] and SIPA1.
* RAP1A/RAP1B/119036470 [RAP1B] binds AFDN.
* CLDN20 group (CLDN20, CLDN14, CLDN23, CLDN22, CLDN7, CLDN1, CLDN16, CLDN10, CLDN11, CLDN2, CLDN15, CLDN18, CLDN5, CLDN19, CLDN25, CLDN12, CLDN6, CLDN9, CLDN4, CLDN3, CLDN34, CLDN8, CLDN17, OCLN, ESAM, 119036914 [CLDN], 119054898 [CLDN], 119044360 [OCLN]) binds CLDN20 group.
* CDH5 binds CTNND1 and CTNNB1.
* CDH5 dissociates from CDH5.

[Genes]
* PIK3CA (119043036): phosphatidylinositol 4,5-bisphosphate 3-kinase catalytic subunit alpha isoform [K00922; EC 2.7.1.153]
* PIK3CB (119044861): phosphatidylinositol 4,5-bisphosphate 3-kinase catalytic subunit beta isoform isoform X1 [K00922; EC 2.7.1.153]
* PIK3CD (119064089): phosphatidylinositol 4,5-bisphosphate 3-kinase catalytic subunit delta isoform isoform X1 [K00922; EC 2.7.1.153]
* PLCG1 (119063199): 1-phosphatidylinositol 4,5-bisphosphate phosphodiesterase gamma-1 isoform X3 [K01116; EC 3.1.4.11]
* MMP2 (119046441): 72 kDa type IV collagenase [K01398; EC 3.4.24.24]
* MMP9 (119063184): matrix metalloproteinase-9 [K01403; EC 3.4.24.35]
* CTNNB1 (119051448): catenin beta-1 [K02105]
* PIK3R2 (119046830): phosphatidylinositol 3-kinase regulatory subunit beta [K02649]
* PIK3R3 (119052227): phosphatidylinositol 3-kinase regulatory subunit gamma isoform X1 [K02649]
* PIK3R1 (119053288): phosphatidylinositol 3-kinase regulatory subunit alpha isoform X1 [K02649]
* PRKCA (119036326): protein kinase C alpha type [K02677; EC 2.7.11.13]
* CXCR4 (119049942): C-X-C chemokine receptor type 4 [K04189]
* RAPGEF4 (119053630): Rap guanine nucleotide exchange factor 4 [K04351]
* RAP1A (119054595): ras-related protein Rap-1A [K04353]
* RAC1 (119041500): ras-related C3 botulinum toxin substrate 1 [K04392]
* 119051762: rho-related BTB domain-containing protein 1-like [K04392]
* CDC42 (119042192): cell division control protein 42 homolog isoform X1 [K04393]
* MAPK14 (119050071): mitogen-activated protein kinase 14 isoform X1 [K04441; EC 2.7.11.24]
* MAPK13 (119050081): mitogen-activated protein kinase 13 isoform X2 [K04441; EC 2.7.11.24]
* MAPK12 (119060490): mitogen-activated protein kinase 12 [K04441; EC 2.7.11.24]
* MAPK11 (119060539): mitogen-activated protein kinase 11 isoform X1 [K04441; EC 2.7.11.24]
* RHOA (119036699): transforming protein RhoA [K04513]
* 119047326: LOW QUALITY PROTEIN: transforming protein RhoA-like [K04513]
* 119059816: transforming protein RhoA-like [K04513]
* ROCK1 (119058893): rho-associated protein kinase 1 isoform X1 [K04514; EC 2.7.11.39]
* GNAI2 (119036589): guanine nucleotide-binding protein G(i) subunit alpha-2 [K04630]
* GNAI1 (119040343): guanine nucleotide-binding protein G(i) subunit alpha-1 [K04630]
* GNAI3 (119054511): guanine nucleotide-binding protein G(i) subunit alpha-3 isoform X1 [K04630]
* CTNND1 (119062348): catenin (cadherin-associated protein), delta 1 [K05690]
* CTNNA2 (119048482): catenin alpha [K05691]
* CTNNA1 (119050981): catenin alpha [K05691]
* CTNNA3 (119059123): catenin alpha [K05691]
* ACTB (119041512): actin, cytoplasmic 1 [K05692]
* 119046540: actin-5C-like [K05692]
* ACTG1 (119058560): actin, cytoplasmic 2 [K05692]
* ACTN4 (119046722): alpha-actinin-4 isoform X1 [K05699]
* ACTN1 (119059083): alpha-actinin-1 isoform X1 [K05699]
* VCL (119038143): vinculin isoform X1 [K05700]
* AFDN (119034921): afadin [K05702]
* ITGAL (119041144): integrin alpha-L isoform X1 [K05718]
* ITGB1 (119043116): integrin beta-1 isoform X2 [K05719]
* PTK2 (119064798): focal adhesion kinase 1 isoform X3 [K05725; EC 2.7.10.2]
* BCAR1 (119048924): breast cancer anti-estrogen resistance protein 1 isoform X3 [K05726]
* VAV2 (119036058): guanine nucleotide exchange factor VAV2 isoform X1 [K05730]
* VAV3 (119054523): guanine nucleotide exchange factor VAV3 isoform X2 [K05730]
* VAV1 (119056018): proto-oncogene vav isoform X1 [K05730]
* ARHGAP35 (119056620): rho GTPase-activating protein 35 [K05732]
* PXN (119057411): paxillin isoform X5 [K05760]
* MSN (119041770): moesin [K05763]
* PLCG2 (119047103): 1-phosphatidylinositol 4,5-bisphosphate phosphodiesterase gamma-2 [K05859; EC 3.1.4.11]
* PTK2B (119044625): protein-tyrosine kinase 2-beta isoform X1 [K05871; EC 2.7.10.2]
* CLDN20 (119034934): claudin-20 [K06087]
* CLDN14 (119035704): claudin-14 [K06087]
* CLDN23 (119036800): claudin-23 [K06087]
* CLDN22 (119036844): claudin-22-like [K06087]
* 119036914: putative claudin-24 [K06087]
* CLDN7 (119037144): claudin-7 [K06087]
* CLDN1 (119039096): claudin-1 [K06087]
* CLDN16 (119039123): claudin-16 isoform X1 [K06087]
* CLDN10 (119039687): claudin-10 isoform X1 [K06087]
* CLDN11 (119043453): claudin-11 [K06087]
* CLDN2 (119043593): claudin-2 [K06087]
* CLDN15 (119044714): claudin-15 isoform X1 [K06087]
* CLDN18 (119044873): claudin-18 isoform X1 [K06087]
* CLDN5 (119046451): claudin-5 [K06087]
* CLDN19 (119052477): claudin-19 [K06087]
* CLDN25 (119053677): LOW QUALITY PROTEIN: putative claudin-25 [K06087]
* CLDN12 (119054545): claudin-12 [K06087]
* 119054898: claudin-23-like [K06087]
* CLDN6 (119056253): claudin-6 [K06087]
* CLDN9 (119056280): claudin-9 [K06087]
* CLDN4 (119056363): claudin-4 [K06087]
* CLDN3 (119056372): claudin-3 [K06087]
* CLDN34 (119058383): claudin-34 [K06087]
* CLDN8 (119061077): claudin-8 [K06087]
* CLDN17 (119061088): claudin-17 [K06087]
* 119044360: occludin-like [K06088]
* OCLN (119052077): occludin [K06088]
* F11R (119052801): junctional adhesion molecule A [K06089]
* VASP (119051332): vasodilator-stimulated phosphoprotein [K06274]
* ITGAM (119038027): integrin alpha-M isoform X1 [K06461]
* ITGB2 (119058752): integrin beta-2 [K06464]
* PECAM1 (119036279): platelet endothelial cell adhesion molecule isoform X1 [K06471]
* ITGA4 (119037762): integrin alpha-4 isoform X1 [K06483]
* ICAM1 (119037076): intercellular adhesion molecule 1 [K06490]
* THY1 (119050745): Thy-1 cell surface antigen [K06514]
* CD99 (119045651): CD99 antigen [K06520]
* CD99L2 (119055208): CD99 antigen-like protein 2 [K06520]
* VCAM1 (119054911): vascular cell adhesion protein 1 isoform X1 [K06527]
* CDH5 (119061896): cadherin-5 isoform X1 [K06533]
* JAM2 (119056737): junctional adhesion molecule B isoform X1 [K06735]
* JAM3 (119044057): junctional adhesion molecule C [K06785]
* ESAM (119041074): endothelial cell-selective adhesion molecule isoform X1 [K06787]
* PTPN11 (119040448): tyrosine-protein phosphatase non-receptor type 11 isoform X1 [K07293; EC 3.1.3.48]
* ITK (119054369): tyrosine-protein kinase ITK/TSK [K07363; EC 2.7.10.2]
* 119036470: ras-related protein Rap-1b-like [K07836]
* RAP1B (119042914): ras-related protein Rap-1b [K07836]
* RAC2 (119060271): ras-related C3 botulinum toxin substrate 2 [K07860]
* RHOH (119043888): rho-related GTP-binding protein RhoH [K07873]
* EZR (119034996): ezrin [K08007]
* 119047041: cytochrome b-245 light chain isoform X1 [K08009]
* NCF2 (119049621): neutrophil cytosol factor 2 [K08010]
* NCF1 (119042037): neutrophil cytosol factor 1 [K08011]
* NCF4 (119060311): neutrophil cytosol factor 4 isoform X1 [K08012]
* SIPA1 (119050279): signal-induced proliferation-associated gene 1 [K08013]
* RASSF5 (119056814): Ras association domain-containing protein 5 [K08015]
* TXK (119063495): tyrosine-protein kinase TXK isoform X1 [K08016; EC 2.7.10.2]
* CXCL12 (119044080): stromal cell-derived factor 1 isoform X1 [K10031]
* MYL2 (119040469): myosin regulatory light chain 2, ventricular/cardiac muscle isoform [K10351]
* MYL5 (119035521): myosin light chain 5 [K12753]
* MYL7 (119052883): myosin regulatory light chain 2, atrial isoform [K12754]
* MYL9 (119063288): myosin regulatory light polypeptide 9 [K12755]
* MYL10 (119044655): myosin regulatory light chain 10 [K12756]
* 119042370: myosin regulatory light chain 12 [K12757]
* 119042371: myosin regulatory light chain 12 [K12757]
* MYL11 (119058905): myosin regulatory light chain 11 isoform X1 [K12758]
* ARHGAP5 (119061154): Rho GTPase-activating protein 5 [K13709]
* ROCK2 (119053927): rho-associated protein kinase 2 isoform X1 [K17388; EC 2.7.11.39]
* PRKCB (119043241): protein kinase C beta type isoform X1 [K19662; EC 2.7.11.13]
* PRKCG (119036009): protein kinase C gamma type [K19663; EC 2.7.11.13]
* CYBB (119063653): cytochrome b-245 heavy chain [K21421; EC 1.-.-.-]

The pathway described above: Leukocyte transendothelial migration - Artibeus jamaicensis (Jamaican fruit-eating bat)
KEGG pathway ajm04670
Class: Organismal Systems > Immune system
